Oxidative phosphorylation in Lophotis ruficrista

Class: Energy metabolism. Proteins placed by automatic annotation (unreviewed entries).

Other members. Genes: Cox5a (LOPRUF_R07535, A0A7K8JNC0), Cox7b (LOPRUF_R07915, A0A7K8K212), Cox7c (LOPRUF_R04373, A0A7K8K7G6), Cox4i1 (LOPRUF_R02821, A0A7K8KBP7)
